Organism: Streptomyces coryli. Proteins placed by automatic annotation (unreviewed entries).

Other members. Genes: pafA (G5C51_10220, A0A6G4TXU8), pup (G5C51_13490, A0A6G4TZM4), prcA (G5C51_13500, A0A6G4U0K1), prcB (G5C51_13495, A0A6G4U0V0), prcB (G5C51_26990, A0A6G4U5M4)

Pathway: proteasomal Pup-dependent pathway (protein degradation) in Streptomyces coryli.
